Organism: Tsukamurella pulmonis. Proteins placed by automatic annotation (unreviewed entries).

Sub-pathway: 1,4-dihydroxy-2-naphthoate from chorismate
Step 2 of 7: 2-succinyl-5-enolpyruvyl-6-hydroxy-3-cyclohexene-1-carboxylic-acid synthase (EC 2.2.1.9). Genes: menD (SAMN04489765_4093, A0A1H1HE50)
  isochorismate + 2-oxoglutarate + H(+) = 5-enolpyruvoyl-6-hydroxy-2-succinyl-cyclohex-3-ene-1-carboxylate + CO2 [RHEA:25593]
Step 4 of 7: o-succinylbenzoate synthase (EC 4.2.1.113). Genes: menC (SAMN04489765_4105, A0A1H1HEF3)
  (1R,6R)-6-hydroxy-2-succinyl-cyclohexa-2,4-diene-1-carboxylate = 2-succinylbenzoate + H2O [RHEA:10196]
Step 6 of 7: 1,4-dihydroxy-2-naphthoyl-CoA synthase (EC 4.1.3.36). Genes: menB (SAMN04489765_4106, A0A1H1HFJ3)
  2-succinylbenzoyl-CoA + H(+) = 1,4-dihydroxy-2-naphthoyl-CoA + H2O [RHEA:26562]

Pathway: 1,4-dihydroxy-2-naphthoate biosynthesis (quinol/quinone metabolism) in Tsukamurella pulmonis.
